# beta-Alanine metabolism - Halobacillus amylolyticus
KEGG pathway hamy00410
Organism: Halobacillus amylolyticus (Prokaryotes > Bacteria > Bacilli > Halobacillus)
Derived from the reference map by orthology, which does not show that the pathway is active here.
Class: Metabolism > Metabolism of other amino acids

[Reactions]
* Propanoyl-CoA <=> Propenoyl-CoA. Electron-transferring flavoprotein + Propanoyl-CoA <=> Reduced electron-transferring flavoprotein + Propenoyl-CoA (R04432, EC 1.3.8.1). Catalysed by butyryl-CoA dehydrogenase: MUO15_16735.
* 3-Oxopropanoate => Acetyl-CoA. 3-Oxopropanoate + CoA + NAD+ <=> Acetyl-CoA + CO2 + NADH + H+ (R00705, EC 1.2.1.18, 1.2.1.27). Catalysed by malonate-semialdehyde dehydrogenase (acetylating) / methylmalonate-semialdehyde dehydrogenase: MUO15_17950.
* 3-Oxopropanoate => Acetyl-CoA. 3-Oxopropanoate + CoA + NADP+ <=> Acetyl-CoA + CO2 + NADPH + H+ (R00706, EC 1.2.1.18). Catalysed by malonate-semialdehyde dehydrogenase (acetylating) / methylmalonate-semialdehyde dehydrogenase: MUO15_17950.
* beta-Alanine => Pantothenate. ATP + (R)-Pantoate + beta-Alanine <=> AMP + Diphosphate + Pantothenate (R02473, EC 6.3.2.1). Catalysed by pantoate--beta-alanine ligase: panC (MUO15_02915).
* L-Aspartate => beta-Alanine. L-Aspartate <=> beta-Alanine + CO2 (R00489, EC 4.1.1.11). Catalysed by aspartate 1-decarboxylase: MUO15_02920.
* 3-Ureidopropionate <=> beta-Alanine. 3-Ureidopropionate + H2O <=> beta-Alanine + CO2 + Ammonia (R00905, EC 3.5.1.6). Catalysed by beta-ureidopropionase / N-carbamoyl-L-amino-acid hydrolase: MUO15_09100, MUO15_18405.
* 3-Aminopropanal => beta-Alanine. 3-Aminopropanal + NAD+ + H2O <=> beta-Alanine + NADH + H+ (R00904, EC 1.2.1.3). Catalysed by aldehyde dehydrogenase (NAD+): MUO15_10560, MUO15_14785, MUO15_16615.
* 4-Aminobutyraldehyde => 4-Aminobutanoate. 4-Aminobutyraldehyde + NAD+ + H2O <=> 4-Aminobutanoate + NADH + H+ (R02549, EC 1.2.1.3). Catalysed by aldehyde dehydrogenase (NAD+): MUO15_10560, MUO15_14785, MUO15_16615.
